AGORA2 Cryptobacterium curtum DSM 15641: Cholesterol metabolism
Organism: Cryptobacterium curtum DSM 15641
3 reactions and 1 gene.

1. Dimethylallyltranstransferase (DMATT), EC 2.5.1.1
   Dimethylallyl diphosphate + Isopentenyl diphosphate -> Geranyl diphosphate + Diphosphate  (cytosol)

2. Geranyltranstransferase (GRTT), EC 2.5.1.10
   Geranyl diphosphate + Isopentenyl diphosphate -> Farnesyl diphosphate + Diphosphate  (cytosol)

3. Farnesyltranstransferase (Trans, Trans, Cis-Geranylgeranyl Diphosphate-Generating) (FT), EC 2.5.1.-
   Farnesyl diphosphate + Isopentenyl diphosphate -> Diphosphate + trans,trans,cis-Geranylgeranyl diphosphate  (cytosol)
   Genes: g.1643.peg.943